Organism: Alcanivorax borkumensis SK2, genome GCF_000009365.1 (Gammaproteobacteria); 22 of 26 orthologous groups of one pathway present.

- AlaS, Alanyl-tRNA synthetase (COG0013; EC 6.1.1.7): ABO_RS09270 (WP_041704981.1, 863 aa)
- ArgS, Arginyl-tRNA synthetase (COG0018; EC 6.1.1.19): ABO_RS11510 (WP_011589518.1, 584 aa)
- AspS, Aspartyl-tRNA synthetase (COG0173; EC 6.1.1.12): ABO_RS03865 (WP_011588033.1, 587 aa)
- CysS, Cysteinyl-tRNA synthetase (COG0215; EC 6.1.1.16): ABO_RS10965 (WP_011589413.1, 460 aa)
- GatA, Asp-tRNAAsn/Glu-tRNAGln amidotransferase A subunit or related amidase (COG0154; EC 6.3.5.7): ABO_RS00600 (WP_041704579.1, 471 aa), ABO_RS02635 (WP_011587793.1, 473 aa), ABO_RS02745 (WP_011587814.1, 491 aa), ABO_RS12690 (WP_011589754.1, 498 aa), ABO_RS12805 (WP_011589778.1, 599 aa)
- GatB, Asp-tRNAAsn/Glu-tRNAGln amidotransferase B subunit (COG0064): ABO_RS02740 (WP_011587813.1, 479 aa)
- GatC, Asp-tRNAAsn/Glu-tRNAGln amidotransferase C subunit (COG0721): ABO_RS02750 (WP_011587815.1, 95 aa)
- GlyS, Glycyl-tRNA synthetase beta subunit (COG0751; EC 6.1.1.14): ABO_RS00040 (WP_011587306.1, 690 aa)
- GlyQ, Glycyl-tRNA synthetase alpha subunit (COG0752; EC 6.1.1.14): ABO_RS00045 (WP_011587307.1, 334 aa)
- HisS, Histidyl-tRNA synthetase (COG0124; EC 6.1.1.21): ABO_RS09570 (WP_011589138.1, 422 aa)
- IleS, Isoleucyl-tRNA synthetase (COG0060; EC 6.1.1.5): ABO_RS02380 (WP_011587745.1, 937 aa)
- LeuS, Leucyl-tRNA synthetase (COG0495; EC 6.1.1.4): ABO_RS10015 (WP_041705012.1, 815 aa)
- LysU, Lysyl-tRNA synthetase (class II) (COG1190; EC 6.1.1.6): ABO_RS08535 (WP_011588929.1, 504 aa)
- MetG, Methionyl-tRNA synthetase (COG0143; EC 6.1.1.10): ABO_RS08295 (WP_041704965.1, 679 aa)
- PheS, Phenylalanyl-tRNA synthetase alpha subunit (COG0016; EC 6.1.1.20): ABO_RS09470 (WP_011589119.1, 339 aa)
- PheT, Phenylalanyl-tRNA synthetase beta subunit (COG0072; EC 6.1.1.20): ABO_RS09465 (WP_011589118.1, 799 aa)
- ProS, Prolyl-tRNA synthetase (COG0442; EC 6.1.1.15): ABO_RS03815 (WP_035460828.1, 572 aa)
- SerS, Seryl-tRNA synthetase (COG0172; EC 6.1.1.11): ABO_RS06685 (WP_011588576.1, 429 aa)
- TrpS, Tryptophanyl-tRNA synthetase (COG0180; EC 6.1.1.2): ABO_RS07205 (WP_197017555.1, 404 aa)
- TyrS, Tyrosyl-tRNA synthetase (COG0162; EC 6.1.1.1): ABO_RS01865 (WP_011587661.1, 399 aa)
- ThrS, Threonyl-tRNA synthetase (COG0441; EC 6.1.1.3): ABO_RS10955 (WP_011589411.1, 638 aa)
- ValS, Valyl-tRNA synthetase (COG0525; EC 6.1.1.9): ABO_RS02560 (WP_041704831.1, 929 aa)
Not found in this genome: AsnS (COG0017), GRS1 (COG0423), LysS (COG1384), SepRS (COG2024)

Pathway or system: Aminoacyl-tRNA synthetases.
